A KEGG organism pathway
Organism: Streptococcus gallolyticus UCN34 (Prokaryotes > Bacteria > Bacilli > Streptococcus)
Projected from a reference pathway through KEGG orthologs, so not all of it need apply to this organism.

Reaction sequence 1 (genes listed for only part of it)
1. Malonyl-[acyl-carrier protein] => Malonyl-[acp] methyl ester. Reaction R09543. No gene is listed for this step.
2. Malonyl-[acp] methyl ester => 3-Ketoglutaryl-[acp] methyl ester. Malonyl-[acp] methyl ester + Malonyl-[acyl-carrier protein] <=> 3-Ketoglutaryl-[acp] methyl ester + CO2 + Acyl-carrier protein (R10115, EC 2.3.1.179). Catalysed by 3-oxoacyl-[acyl-carrier-protein] synthase II: fabF (GALLO_0340).
3. 3-Ketoglutaryl-[acp] methyl ester => 3-Hydroxyglutaryl-[acp] methyl ester. 3-Ketoglutaryl-[acp] methyl ester + NADPH + H+ <=> 3-Hydroxyglutaryl-[acp] methyl ester + NADP+ (R10116, EC 1.1.1.100). Catalysed by 3-oxoacyl-[acyl-carrier protein] reductase: fabG (GALLO_0339), GALLO_1725.
4. 3-Hydroxyglutaryl-[acp] methyl ester => Enoylglutaryl-[acp] methyl ester. 3-Hydroxyglutaryl-[acp] methyl ester <=> Enoylglutaryl-[acp] methyl ester + H2O (R10117, EC 4.2.1.59). Catalysed by 3-hydroxyacyl-[acyl-carrier-protein] dehydratase: fabZ (GALLO_0342).
5. Enoylglutaryl-[acp] methyl ester => Glutaryl-[acp] methyl ester. Reaction R10118. No gene is listed for this step.
6. Glutaryl-[acp] methyl ester => 3-Ketopimeloyl-[acp] methyl ester. Glutaryl-[acp] methyl ester + Malonyl-[acyl-carrier protein] <=> 3-Ketopimeloyl-[acp] methyl ester + CO2 + Acyl-carrier protein (R10119, EC 2.3.1.179). Catalysed by 3-oxoacyl-[acyl-carrier-protein] synthase II: fabF.
7. 3-Ketopimeloyl-[acp] methyl ester => 3-Hydroxypimeloyl-[acp] methyl ester. 3-Ketopimeloyl-[acp] methyl ester + NADPH + H+ <=> 3-Hydroxypimeloyl-[acp] methyl ester + NADP+ (R10120, EC 1.1.1.100). Catalysed by 3-oxoacyl-[acyl-carrier protein] reductase: fabG, GALLO_1725.
8. 3-Hydroxypimeloyl-[acp] methyl ester => Enoylpimeloyl-[acp] methyl ester. 3-Hydroxypimeloyl-[acp] methyl ester <=> Enoylpimeloyl-[acp] methyl ester + H2O (R10121, EC 4.2.1.59). Catalysed by 3-hydroxyacyl-[acyl-carrier-protein] dehydratase: fabZ.
9. Enoylpimeloyl-[acp] methyl ester => Pimeloyl-[acyl-carrier protein] methyl ester. Reaction R10122. No gene is listed for this step.
10. Pimeloyl-[acyl-carrier protein] methyl ester => Pimeloyl-[acyl-carrier protein]. Reaction R09725. No gene is listed for this step.

Further reactions
- 7,8-Diaminononanoate => Dethiobiotin. ATP + 7,8-Diaminononanoate + CO2 <=> ADP + Orthophosphate + Dethiobiotin (R03182, EC 6.3.3.3). Catalysed by dethiobiotin synthetase: bioD (GALLO_1915).
- Dethiobiotin => Biotin. Dethiobiotin + Sulfur donor + 2 S-Adenosyl-L-methionine + 2 e- + 2 H+ <=> Biotin + 2 L-Methionine + 2 5'-Deoxyadenosine (R01078, EC 2.8.1.6). Catalysed by biotin synthase: bioB (GALLO_1916).
- 8-Amino-7-(carboxyamino)nonanoate => Dethiobiotin. 8-Amino-7-(carboxyamino)nonanoate + ATP <=> Dethiobiotin + ADP + Orthophosphate (R12934, EC 6.3.3.3). Catalysed by dethiobiotin synthetase: bioD.
- Biotin => Biotinyl-5'-AMP. ATP + Biotin <=> Diphosphate + Biotinyl-5'-AMP (R01074, EC 6.3.4.15). Catalysed by BirA family transcriptional regulator, biotin operon repressor / biotin---[acetyl-CoA-carboxylase] ligase: birA (GALLO_0768).
- Biotinyl-5'-AMP => Holo-[carboxylase]. Biotinyl-5'-AMP + Apo-[carboxylase] <=> AMP + Holo-[carboxylase] (R05145, EC 6.3.4.15). Catalysed by BirA family transcriptional regulator, biotin operon repressor / biotin---[acetyl-CoA-carboxylase] ligase: birA.

This pathway is Biotin metabolism - Streptococcus gallolyticus UCN34.
KEGG pathway sga00780
Class: Metabolism > Metabolism of cofactors and vitamins
